Tetrahydrofolate biosynthesis in Trichoderma citrinoviride

Class: Cofactor biosynthesis. Proteins placed by automatic annotation (unreviewed entries).

Sub-pathway: 4-aminobenzoate from chorismate
Step 1 of 2: aminodeoxychorismate synthase (EC 2.6.1.85). Genes: BBK36DRAFT_1110693 (A0A2T4BJQ7)
  chorismate + L-glutamine = 4-amino-4-deoxychorismate + L-glutamate [RHEA:11672]

Sub-pathway: 7,8-dihydrofolate from 2-amino-4-hydroxy-6-hydroxymethyl-7,8-dihydropteridine diphosphate and 4-aminobenzoate
Step 1 of 2: dihydropteroate synthase (EC 2.5.1.15); 2-amino-4-hydroxy-6-hydroxymethyldihydropteridine diphosphokinase (EC 2.7.6.3); dihydroneopterin aldolase (EC 4.1.2.25). Genes: BBK36DRAFT_1155477 (A0A2T4BMZ8)
  (7,8-dihydropterin-6-yl)methyl diphosphate + 4-aminobenzoate = 7,8-dihydropteroate + diphosphate [RHEA:19949]
  6-hydroxymethyl-7,8-dihydropterin + ATP = (7,8-dihydropterin-6-yl)methyl diphosphate + AMP + H(+) [RHEA:11412]
  7,8-dihydroneopterin = 6-hydroxymethyl-7,8-dihydropterin + glycolaldehyde [RHEA:10540]

Not placed at a step:
Other members. Genes: BBK36DRAFT_1164506 (A0A2T4B4N4)
